Purine metabolism - Thermosynechococcus sichuanensis
KEGG pathway tsq00230
Organism: Thermosynechococcus sichuanensis (Prokaryotes > Bacteria > Cyanobacteriota > Thermosynechococcus)
The steps and any description are KEGG's general ones. This genome's genes are matched to them by orthology.
Only part of this genome's gene assignments is listed here.
Class: Metabolism > Nucleotide metabolism

## De novo purine biosynthesis, PRPP + glutamine => IMP (module M00048, complete in this genome)
1. 5-Phospho-alpha-D-ribose 1-diphosphate + L-Glutamine => 5-Phosphoribosylamine. Reaction R01072.
2. 5-Phosphoribosylamine => 5'-Phosphoribosylglycinamide. ATP + 5-Phosphoribosylamine + Glycine <=> ADP + Orthophosphate + 5'-Phosphoribosylglycinamide (R04144, EC 6.3.4.13). Catalysed by phosphoribosylamine---glycine ligase: purD (D3A95_10865).
3. 5'-Phosphoribosylglycinamide => 5'-Phosphoribosyl-N-formylglycinamide. Reaction R04325 or R06974.
4. 5'-Phosphoribosyl-N-formylglycinamide => 2-(Formamido)-N1-(5'-phosphoribosyl)acetamidine. ATP + 5'-Phosphoribosyl-N-formylglycinamide + L-Glutamine + H2O <=> ADP + Orthophosphate + 2-(Formamido)-N1-(5'-phosphoribosyl)acetamidine + L-Glutamate (R04463, EC 6.3.5.3). Catalysed by phosphoribosylformylglycinamidine synthase subunit PurS: purS (D3A95_07330); phosphoribosylformylglycinamidine synthase subunit PurQ / glutaminase: purQ (D3A95_07340); phosphoribosylformylglycinamidine synthase subunit PurL: purL (D3A95_03185).
5. 2-(Formamido)-N1-(5'-phosphoribosyl)acetamidine => Aminoimidazole ribotide. Reaction R04208.
6. Aminoimidazole ribotide => 5-Carboxyamino-1-(5-phospho-D-ribosyl)imidazole. ATP + Aminoimidazole ribotide + HCO3- <=> ADP + Orthophosphate + 5-Carboxyamino-1-(5-phospho-D-ribosyl)imidazole (R07404, EC 6.3.4.18). Catalysed by 5-(carboxyamino)imidazole ribonucleotide synthase: D3A95_02185.
7. 5-Carboxyamino-1-(5-phospho-D-ribosyl)imidazole <=> 1-(5-Phospho-D-ribosyl)-5-amino-4-imidazolecarboxylate (R07405, EC 5.4.99.18). Catalysed by 5-(carboxyamino)imidazole ribonucleotide mutase: purE (D3A95_05145).
8. 1-(5-Phospho-D-ribosyl)-5-amino-4-imidazolecarboxylate <=> 1-(5'-Phosphoribosyl)-5-amino-4-(N-succinocarboxamide)-imidazole. Reaction R04591.
9. 1-(5'-Phosphoribosyl)-5-amino-4-(N-succinocarboxamide)-imidazole <=> 1-(5'-Phosphoribosyl)-5-amino-4-imidazolecarboxamide. Reaction R04559.
10. 1-(5'-Phosphoribosyl)-5-amino-4-imidazolecarboxamide => 1-(5'-Phosphoribosyl)-5-formamido-4-imidazolecarboxamide. 10-Formyltetrahydrofolate + 1-(5'-Phosphoribosyl)-5-amino-4-imidazolecarboxamide <=> Tetrahydrofolate + 1-(5'-Phosphoribosyl)-5-formamido-4-imidazolecarboxamide (R04560, EC 2.1.2.3). Catalysed by phosphoribosylaminoimidazolecarboxamide formyltransferase / IMP cyclohydrolase: purH (D3A95_12030).
11. 1-(5'-Phosphoribosyl)-5-formamido-4-imidazolecarboxamide <=> IMP. IMP + H2O <=> 1-(5'-Phosphoribosyl)-5-formamido-4-imidazolecarboxamide (R01127, EC 3.5.4.10). Catalysed by phosphoribosylaminoimidazolecarboxamide formyltransferase / IMP cyclohydrolase: purH.

## Guanine ribonucleotide biosynthesis, IMP => GDP,GTP (module M00050, complete in this genome)
1. IMP => Xanthosine 5'-phosphate. IMP + NAD+ + H2O <=> Xanthosine 5'-phosphate + NADH + H+ (R01130, EC 1.1.1.205). Catalysed by IMP dehydrogenase: D3A95_07360.
2. Xanthosine 5'-phosphate => GMP. ATP + Xanthosine 5'-phosphate + Ammonia <=> AMP + Diphosphate + GMP (R01230, EC 6.3.5.2). Catalysed by GMP synthase (glutamine-hydrolysing): guaA (D3A95_12440). Alternatively: ATP + Xanthosine 5'-phosphate + L-Glutamine + H2O <=> AMP + Diphosphate + GMP + L-Glutamate (R01231, EC 6.3.5.2). Catalysed by GMP synthase (glutamine-hydrolysing): guaA.
3. GMP <=> GDP. ATP + GMP <=> ADP + GDP (R00332, EC 2.7.4.8). Catalysed by guanylate kinase: gmk (D3A95_09560).
4. GDP <=> GTP. ATP + GDP <=> ADP + GTP (R00330, EC 2.7.4.6). Catalysed by nucleoside-diphosphate kinase: ndk (D3A95_02490).

## Adenine ribonucleotide biosynthesis, IMP => ADP,ATP (module M00049, complete in this genome)
1. IMP => N6-(1,2-Dicarboxyethyl)-AMP. Reaction R01135.
2. N6-(1,2-Dicarboxyethyl)-AMP => AMP. Reaction R01083.
3. AMP <=> ADP. ATP + AMP <=> 2 ADP (R00127, EC 2.7.4.3). Catalysed by adenylate kinase: D3A95_09840.
4. ADP <=> ATP. ATP + NDP <=> ADP + Nucleoside triphosphate (R00331, EC 2.7.4.6). Catalysed by nucleoside-diphosphate kinase: ndk.

## Adenine ribonucleotide degradation, AMP => Urate (module M00958, partly present)
1. AMP => IMP. Reaction R00181.
2. IMP => Inosine. IMP + H2O <=> Inosine + Orthophosphate (R01126, EC 3.1.3.5). Catalysed by 5'/3'-nucleotidase: surE (D3A95_10425).
3. From the substrate of step 1: AMP => Adenosine. AMP + H2O <=> Adenosine + Orthophosphate (R00183, EC 3.1.3.5). Catalysed by 5'/3'-nucleotidase: surE.
4. Adenosine => Inosine. Adenosine + H2O <=> Inosine + Ammonia (R01560, EC 3.5.4.4). Catalysed by purine-nucleoside/S-methyl-5'-thioadenosine phosphorylase / adenosine deaminase: pgeF (D3A95_07970).
5. Inosine <=> Hypoxanthine. Inosine + Orthophosphate <=> Hypoxanthine + alpha-D-Ribose 1-phosphate (R01863, EC 2.4.2.1). Catalysed by purine-nucleoside/S-methyl-5'-thioadenosine phosphorylase / adenosine deaminase: pgeF.
6. Hypoxanthine => Xanthine. Reaction R01768 or R01769.
7. Xanthine => Urate. Reaction R02103 or R02107.

## Guanine ribonucleotide degradation, GMP => Urate (module M00959, partly present)
1. GMP => Guanosine. GMP + H2O <=> Guanosine + Orthophosphate (R01227, EC 3.1.3.5). Catalysed by 5'/3'-nucleotidase: surE.
2. Guanosine <=> Guanine. Guanosine + Orthophosphate <=> Guanine + alpha-D-Ribose 1-phosphate (R02147, EC 2.4.2.1). Catalysed by purine-nucleoside/S-methyl-5'-thioadenosine phosphorylase / adenosine deaminase: pgeF.
3. Guanine => Xanthine. Reaction R01676.
4. Xanthine => Urate. Reaction R02103 or R02107.

## Further reactions
1-(5'-Phosphoribosyl)-5-amino-4-imidazolecarboxamide <=> 5-Amino-4-imidazolecarboxyamide. 1-(5'-Phosphoribosyl)-5-amino-4-imidazolecarboxamide + Diphosphate <=> 5-Amino-4-imidazolecarboxyamide + 5-Phospho-alpha-D-ribose 1-diphosphate (R04378, EC 2.4.2.7). Catalysed by adenine phosphoribosyltransferase: D3A95_08890.
dAMP <=> dADP. ATP + dAMP <=> ADP + dADP (R01547, EC 2.7.4.3). Catalysed by adenylate kinase: D3A95_09840.
dADP <=> dATP. ATP + dADP <=> ADP + dATP (R01137, EC 2.7.4.6). Catalysed by nucleoside-diphosphate kinase: ndk.
dAMP <=> Deoxyadenosine. dAMP + H2O <=> Deoxyadenosine + Orthophosphate (R02088, EC 3.1.3.5). Catalysed by 5'/3'-nucleotidase: surE.
AMP <=> Adenine. AMP + Diphosphate <=> Adenine + 5-Phospho-alpha-D-ribose 1-diphosphate (R00190, EC 2.4.2.7). Catalysed by adenine phosphoribosyltransferase: D3A95_08890.
Adenosine <=> Adenine. Adenosine + Orthophosphate <=> Adenine + alpha-D-Ribose 1-phosphate (R01561, EC 2.4.2.1). Catalysed by purine-nucleoside/S-methyl-5'-thioadenosine phosphorylase / adenosine deaminase: pgeF.
Xanthosine 5'-phosphate => Xanthosine. Xanthosine 5'-phosphate + H2O <=> Xanthosine + Orthophosphate (R02719, EC 3.1.3.5). Catalysed by 5'/3'-nucleotidase: surE.
Urea => HCO3- + Ammonia. Urea + 2 H2O <=> HCO3- + 2 Ammonia (R13420, EC 3.5.1.5). Catalysed by urease subunit alpha: ureC (D3A95_09530); urease subunit gamma: ureA (D3A95_04265).
3',5'-Cyclic AMP => AMP. 3',5'-Cyclic AMP + H2O <=> AMP (R00191, EC 3.1.4.53). Catalysed by 3',5'-cyclic-AMP phosphodiesterase: cpdA (D3A95_03530).
ATP => dATP. dATP + Thioredoxin disulfide + H2O <=> ATP + Thioredoxin (R02014, EC 1.17.4.2). Catalysed by ribonucleotide reductase, class II: nrdJ (D3A95_00355).
dGDP <=> dGTP. ATP + dGDP <=> ADP + dGTP (R01857, EC 2.7.4.6). Catalysed by nucleoside-diphosphate kinase: ndk.
dGTP => dGMP. dGTP + H2O <=> dGMP + Diphosphate (R01855, EC 3.6.1.-). Catalysed by XTP/dITP diphosphohydrolase: rdgB (D3A95_10490).
dGMP <=> Deoxyguanosine. dGMP + H2O <=> Deoxyguanosine + Orthophosphate (R01968, EC 3.1.3.5). Catalysed by 5'/3'-nucleotidase: surE.
dGMP <=> dGDP. ATP + dGMP <=> ADP + dGDP (R02090, EC 2.7.4.8). Catalysed by guanylate kinase: gmk.
dZMP => dZDP. dZMP + ATP <=> dZDP + ADP (R12852, EC 2.7.4.8). Catalysed by guanylate kinase: gmk.
dZDP => dZTP. dZDP + ATP <=> dZTP + ADP (R12853, EC 2.7.4.6). Catalysed by nucleoside-diphosphate kinase: ndk.
GTP => dGTP. dGTP + Thioredoxin disulfide + H2O <=> GTP + Thioredoxin (R02020, EC 1.17.4.2). Catalysed by ribonucleotide reductase, class II: nrdJ.
IDP <=> ITP. ATP + IDP <=> ADP + ITP (R00722, EC 2.7.4.6). Catalysed by nucleoside-diphosphate kinase: ndk.
ITP => IMP. ITP + H2O <=> IMP + Diphosphate (R00720, EC 3.6.1.66). Catalysed by XTP/dITP diphosphohydrolase: rdgB.
alpha-D-Ribose 1-phosphate <=> D-Ribose 5-phosphate (R01057, EC 5.4.2.2). Catalysed by phosphoglucomutase: D3A95_02950.
XTP => Xanthosine 5'-phosphate. XTP + H2O <=> Xanthosine 5'-phosphate + Diphosphate (R02720, EC 3.6.1.66). Catalysed by XTP/dITP diphosphohydrolase: rdgB.
dIDP <=> dITP. ATP + dIDP <=> ADP + dITP (R03530, EC 2.7.4.6). Catalysed by nucleoside-diphosphate kinase: ndk.
dITP => 2'-Deoxyinosine 5'-phosphate. dITP + H2O <=> 2'-Deoxyinosine 5'-phosphate + Diphosphate (R03531, EC 3.6.1.66). Catalysed by XTP/dITP diphosphohydrolase: rdgB.
3'-AMP => Adenosine. 3'-AMP + H2O <=> Adenosine + Orthophosphate (R01562, EC 3.1.3.6). Catalysed by 5'/3'-nucleotidase: surE.
Guanosine 3'-phosphate => Guanosine. Guanosine 3'-phosphate + H2O <=> Guanosine + Orthophosphate (R02148, EC 3.1.3.6). Catalysed by 5'/3'-nucleotidase: surE.
Sulfate => Adenylyl sulfate. ATP + Sulfate <=> Diphosphate + Adenylyl sulfate (R00529, EC 2.7.7.4). Catalysed by sulfate adenylyltransferase: sat (D3A95_00500).

## Modules complete in this genome
De novo purine biosynthesis, PRPP + glutamine => IMP (M00048)
Adenine ribonucleotide biosynthesis, IMP => ADP,ATP (M00049)
Guanine ribonucleotide biosynthesis, IMP => GDP,GTP (M00050)
